Organism: Lotus japonicus
Source: MapMan bin assignment (PLAZA 5.0)

Genes assigned to this bin (2):
- Lj2g0025480
- Lj5g0023323

MapMan bin: Chromatin organisation > post-translational histone modification > histone deacetylation > HD1 histone deacetylase family > class-I histone deacetylase activities > HDA9-PWR deacetylation complex > component PWR
Identifier: 12.3.2.1.1.1.2
Parent bin: Chromatin organisation > post-translational histone modification > histone deacetylation > HD1 histone deacetylase family > class-I histone deacetylase activities > HDA9-PWR deacetylation complex
